# RNA polymerase - Paenibacillus durus
KEGG pathway pdu03020
Organism: Paenibacillus durus (Prokaryotes > Bacteria > Bacilli > Paenibacillus)
Derived from the reference map by orthology, which does not show that the pathway is active here.
Class: Genetic Information Processing > Transcription

## Genes
- PDUR_24495: DNA-directed RNA polymerase subunit beta [K03043; EC 2.7.7.6]
- PDUR_24490: DNA-directed RNA polymerase subunit beta' [K03046; EC 2.7.7.6]
- PDUR_24315: DNA-directed RNA polymerase subunit alpha [K03040; EC 2.7.7.6]
- PDUR_12735: DNA-directed RNA polymerase subunit omega [K03060; EC 2.7.7.6]
- PDUR_00590: DNA-directed RNA polymerase subunit delta [K03048]
